Pathway: Fatty acid degradation - Streptomyces nigrescens
KEGG pathway snig00071
Organism: Streptomyces nigrescens (Prokaryotes > Bacteria > Actinomycetota > Streptomyces)
Derived from the reference map by orthology, which does not show that the pathway is active here.
Class: Metabolism > Lipid metabolism

beta-Oxidation (module M00087, complete in this genome)
Step 1: Palmitoyl-CoA => trans-Hexadec-2-enoyl-CoA. Palmitoyl-CoA + FAD <=> trans-Hexadec-2-enoyl-CoA + FADH2 (R01279, EC 1.3.8.7, 1.3.8.8). Catalysed by acyl-CoA dehydrogenase: HEK616_50910, HEK616_18490, acd_1 (HEK616_25940), acd_2 (HEK616_27280), HEK616_27530; long-chain-acyl-CoA dehydrogenase: HEK616_45980, HEK616_05810.
Step 2: trans-Hexadec-2-enoyl-CoA <=> (S)-3-Hydroxyhexadecanoyl-CoA. (S)-3-Hydroxyhexadecanoyl-CoA <=> trans-Hexadec-2-enoyl-CoA + H2O (R04738, EC 4.2.1.17). Catalysed by enoyl-CoA hydratase: HEK616_56290; 3-hydroxyacyl-CoA dehydrogenase / enoyl-CoA hydratase / 3-hydroxybutyryl-CoA epimerase: HEK616_45960.
Step 3: (S)-3-Hydroxyhexadecanoyl-CoA <=> 3-Oxopalmitoyl-CoA. (S)-3-Hydroxyhexadecanoyl-CoA + NAD+ <=> 3-Oxopalmitoyl-CoA + NADH + H+ (R04737, EC 1.1.1.35). Catalysed by 3-hydroxyacyl-CoA dehydrogenase / enoyl-CoA hydratase / 3-hydroxybutyryl-CoA epimerase: HEK616_45960.
Step 4: 3-Oxopalmitoyl-CoA <=> Tetradecanoyl-CoA + Acetyl-CoA. Tetradecanoyl-CoA + Acetyl-CoA <=> CoA + 3-Oxopalmitoyl-CoA (R03991, EC 2.3.1.16). Catalysed by acetyl-CoA acyltransferase: HEK616_50640, HEK616_11810.
Step 5: Tetradecanoyl-CoA => trans-Tetradec-2-enoyl-CoA. Tetradecanoyl-CoA + FAD <=> trans-Tetradec-2-enoyl-CoA + FADH2 (R03990, EC 1.3.8.7, 1.3.8.8). Catalysed by acyl-CoA dehydrogenase: HEK616_50910, HEK616_18490, acd_1, acd_2, HEK616_27530; long-chain-acyl-CoA dehydrogenase: HEK616_45980, HEK616_05810.
Step 6: trans-Tetradec-2-enoyl-CoA <=> (S)-3-Hydroxytetradecanoyl-CoA. (S)-3-Hydroxytetradecanoyl-CoA <=> trans-Tetradec-2-enoyl-CoA + H2O (R04740, EC 4.2.1.17). Catalysed by enoyl-CoA hydratase: HEK616_56290; 3-hydroxyacyl-CoA dehydrogenase / enoyl-CoA hydratase / 3-hydroxybutyryl-CoA epimerase: HEK616_45960.
Step 7: (S)-3-Hydroxytetradecanoyl-CoA <=> 3-Oxotetradecanoyl-CoA. (S)-3-Hydroxytetradecanoyl-CoA + NAD+ <=> 3-Oxotetradecanoyl-CoA + NADH (R04739, EC 1.1.1.35). Catalysed by 3-hydroxyacyl-CoA dehydrogenase / enoyl-CoA hydratase / 3-hydroxybutyryl-CoA epimerase: HEK616_45960.
Step 8: 3-Oxotetradecanoyl-CoA <=> Lauroyl-CoA + Acetyl-CoA. Lauroyl-CoA + Acetyl-CoA <=> CoA + 3-Oxotetradecanoyl-CoA (R03858, EC 2.3.1.16). Catalysed by acetyl-CoA acyltransferase: HEK616_50640, HEK616_11810.
Step 9: Lauroyl-CoA => 2-trans-Dodecenoyl-CoA. Lauroyl-CoA + FAD <=> 2-trans-Dodecenoyl-CoA + FADH2 (R03857, EC 1.3.8.7, 1.3.8.8). Catalysed by acyl-CoA dehydrogenase: HEK616_50910, HEK616_18490, acd_1, acd_2, HEK616_27530; long-chain-acyl-CoA dehydrogenase: HEK616_45980, HEK616_05810.
Step 10: 2-trans-Dodecenoyl-CoA <=> (S)-3-Hydroxydodecanoyl-CoA. (S)-3-Hydroxydodecanoyl-CoA <=> 2-trans-Dodecenoyl-CoA + H2O (R04170, EC 4.2.1.17). Catalysed by enoyl-CoA hydratase: HEK616_56290; 3-hydroxyacyl-CoA dehydrogenase / enoyl-CoA hydratase / 3-hydroxybutyryl-CoA epimerase: HEK616_45960.
Step 11: (S)-3-Hydroxydodecanoyl-CoA <=> 3-Oxododecanoyl-CoA. (S)-3-Hydroxydodecanoyl-CoA + NAD+ <=> 3-Oxododecanoyl-CoA + NADH + H+ (R04741, EC 1.1.1.35). Catalysed by 3-hydroxyacyl-CoA dehydrogenase / enoyl-CoA hydratase / 3-hydroxybutyryl-CoA epimerase: HEK616_45960.
Step 12: 3-Oxododecanoyl-CoA <=> Decanoyl-CoA + Acetyl-CoA. Decanoyl-CoA + Acetyl-CoA <=> CoA + 3-Oxododecanoyl-CoA (R04742, EC 2.3.1.16). Catalysed by acetyl-CoA acyltransferase: HEK616_50640, HEK616_11810.
Step 13: Decanoyl-CoA => trans-Dec-2-enoyl-CoA. Decanoyl-CoA + FAD <=> trans-Dec-2-enoyl-CoA + FADH2 (R04754, EC 1.3.8.7, 1.3.8.8). Catalysed by acyl-CoA dehydrogenase: HEK616_50910, HEK616_18490, acd_1, acd_2, HEK616_27530; long-chain-acyl-CoA dehydrogenase: HEK616_45980, HEK616_05810.
Step 14: trans-Dec-2-enoyl-CoA <=> (S)-Hydroxydecanoyl-CoA. (S)-Hydroxydecanoyl-CoA <=> trans-Dec-2-enoyl-CoA + H2O (R04744, EC 4.2.1.17). Catalysed by enoyl-CoA hydratase: HEK616_56290; 3-hydroxyacyl-CoA dehydrogenase / enoyl-CoA hydratase / 3-hydroxybutyryl-CoA epimerase: HEK616_45960.
Step 15: (S)-Hydroxydecanoyl-CoA <=> 3-Oxodecanoyl-CoA. Reaction R04743. No gene is listed for this step.
Step 16: 3-Oxodecanoyl-CoA <=> Octanoyl-CoA + Acetyl-CoA. Octanoyl-CoA + Acetyl-CoA <=> CoA + 3-Oxodecanoyl-CoA (R03778, EC 2.3.1.16). Catalysed by acetyl-CoA acyltransferase: HEK616_50640, HEK616_11810.
Step 17: Octanoyl-CoA => trans-Oct-2-enoyl-CoA. Octanoyl-CoA + FAD <=> trans-Oct-2-enoyl-CoA + FADH2 (R03777, EC 1.3.8.7, 1.3.8.8). Catalysed by acyl-CoA dehydrogenase: HEK616_50910, HEK616_18490, acd_1, acd_2, HEK616_27530; long-chain-acyl-CoA dehydrogenase: HEK616_45980, HEK616_05810.
Step 18: trans-Oct-2-enoyl-CoA <=> (S)-3-Hydroxyoctanoyl-CoA. (S)-3-Hydroxyoctanoyl-CoA <=> trans-Oct-2-enoyl-CoA + H2O (R04746, EC 4.2.1.17). Catalysed by enoyl-CoA hydratase: HEK616_56290; 3-hydroxyacyl-CoA dehydrogenase / enoyl-CoA hydratase / 3-hydroxybutyryl-CoA epimerase: HEK616_45960.
Step 19: (S)-3-Hydroxyoctanoyl-CoA <=> 3-Oxooctanoyl-CoA. (S)-3-Hydroxyoctanoyl-CoA + NAD+ <=> 3-Oxooctanoyl-CoA + NADH + H+ (R04745, EC 1.1.1.35). Catalysed by 3-hydroxyacyl-CoA dehydrogenase / enoyl-CoA hydratase / 3-hydroxybutyryl-CoA epimerase: HEK616_45960.
Step 20: 3-Oxooctanoyl-CoA <=> Hexanoyl-CoA + Acetyl-CoA. Hexanoyl-CoA + Acetyl-CoA <=> CoA + 3-Oxooctanoyl-CoA (R04747, EC 2.3.1.16). Catalysed by acetyl-CoA acyltransferase: HEK616_50640, HEK616_11810.
Step 21: Hexanoyl-CoA => trans-Hex-2-enoyl-CoA. Hexanoyl-CoA + FAD <=> trans-Hex-2-enoyl-CoA + FADH2 (R04751, EC 1.3.8.7, 1.3.8.8). Catalysed by acyl-CoA dehydrogenase: HEK616_50910, HEK616_18490, acd_1, acd_2, HEK616_27530; long-chain-acyl-CoA dehydrogenase: HEK616_45980, HEK616_05810.
Step 22: trans-Hex-2-enoyl-CoA <=> (S)-Hydroxyhexanoyl-CoA. (S)-Hydroxyhexanoyl-CoA <=> trans-Hex-2-enoyl-CoA + H2O (R04749, EC 4.2.1.17). Catalysed by enoyl-CoA hydratase: HEK616_56290; 3-hydroxyacyl-CoA dehydrogenase / enoyl-CoA hydratase / 3-hydroxybutyryl-CoA epimerase: HEK616_45960.
Step 23: (S)-Hydroxyhexanoyl-CoA <=> 3-Oxohexanoyl-CoA. (S)-Hydroxyhexanoyl-CoA + NAD+ <=> 3-Oxohexanoyl-CoA + NADH + H+ (R04748, EC 1.1.1.35). Catalysed by 3-hydroxyacyl-CoA dehydrogenase / enoyl-CoA hydratase / 3-hydroxybutyryl-CoA epimerase: HEK616_45960.
Step 24: 3-Oxohexanoyl-CoA <=> Butanoyl-CoA + Acetyl-CoA. Acetyl-CoA + Butanoyl-CoA <=> CoA + 3-Oxohexanoyl-CoA (R01177, EC 2.3.1.16, 2.3.1.9). Catalysed by acetyl-CoA C-acetyltransferase: HEK616_02770, HEK616_11600, HEK616_56870, atoB_1 (HEK616_23270), atoB_2 (HEK616_31210), HEK616_45970; acetyl-CoA acyltransferase: HEK616_50640, HEK616_11810.
Step 25: Butanoyl-CoA => Crotonoyl-CoA. Butanoyl-CoA + FAD <=> FADH2 + Crotonoyl-CoA (R01175, EC 1.3.8.7). Catalysed by acyl-CoA dehydrogenase: HEK616_50910, HEK616_18490, acd_1, acd_2, HEK616_27530.
Step 26: Crotonoyl-CoA <=> (S)-3-Hydroxybutanoyl-CoA. (S)-3-Hydroxybutanoyl-CoA <=> Crotonoyl-CoA + H2O (R03026, EC 4.2.1.17). Catalysed by enoyl-CoA hydratase: HEK616_56290; 3-hydroxyacyl-CoA dehydrogenase / enoyl-CoA hydratase / 3-hydroxybutyryl-CoA epimerase: HEK616_45960.
Step 27: (S)-3-Hydroxybutanoyl-CoA <=> Acetoacetyl-CoA. (S)-3-Hydroxybutanoyl-CoA + NAD+ <=> Acetoacetyl-CoA + NADH + H+ (R01975, EC 1.1.1.35). Catalysed by 3-hydroxyacyl-CoA dehydrogenase / enoyl-CoA hydratase / 3-hydroxybutyryl-CoA epimerase: HEK616_45960.
Step 28: Acetoacetyl-CoA <=> Acetyl-CoA. 2 Acetyl-CoA <=> CoA + Acetoacetyl-CoA (R00238, EC 2.3.1.16, 2.3.1.9). Catalysed by acetyl-CoA C-acetyltransferase: HEK616_02770, HEK616_11600, HEK616_56870, atoB_1, atoB_2, HEK616_45970; acetyl-CoA acyltransferase: HEK616_50640, HEK616_11810.

Further reactions
  Hexadecanoic acid <=> Palmitoyl-CoA. ATP + Hexadecanoic acid + CoA <=> AMP + Palmitoyl-CoA + Diphosphate (R01280, EC 6.2.1.3). Catalysed by long-chain-fatty-acid---CoA ligase: HEK616_04960, HEK616_08520, HEK616_73080, HEK616_13650, HEK616_18470, HEK616_23170, HEK616_26730, HEK616_44870, HEK616_46540.
  (S)-3-Hydroxybutanoyl-CoA <=> (R)-3-Hydroxybutanoyl-CoA (R03276, EC 5.1.2.3). Catalysed by 3-hydroxyacyl-CoA dehydrogenase / enoyl-CoA hydratase / 3-hydroxybutyryl-CoA epimerase: HEK616_45960.
  Glutaryl-CoA => Crotonoyl-CoA. Glutaryl-CoA + FAD <=> FADH2 + Crotonoyl-CoA + CO2 (R02487, EC 1.3.8.6). Catalysed by glutaryl-CoA dehydrogenase: HEK616_17510, gcdH (HEK616_44420).
  Primary alcohol <=> Aldehyde. Primary alcohol + NAD+ <=> Aldehyde + NADH + H+ (R00623, EC 1.1.1.1). Catalysed by alcohol dehydrogenase: HEK616_22670; S-(hydroxymethyl)glutathione dehydrogenase / alcohol dehydrogenase: HEK616_11880, HEK616_18120; alcohol dehydrogenase, propanol-preferring: adh (HEK616_26080).
  Aldehyde <=> Fatty acid. Aldehyde + NAD+ + H2O <=> Fatty acid + NADH + H+ (R00631, EC 1.2.1.3). Catalysed by aldehyde dehydrogenase (NAD+): HEK616_61070, HEK616_66140, HEK616_11690, HEK616_18110, HEK616_27900.
  Fatty acid => alpha-Hydroxy fatty acid. [Reduced NADPH---hemoprotein reductase] + Fatty acid + Oxygen <=> alpha-Hydroxy fatty acid + [Oxidized NADPH---hemoprotein reductase] + H2O (R04121, EC 1.14.14.1). Catalysed by cytochrome P450 / NADPH-cytochrome P450 reductase: cypB (HEK616_44710).
  Oxidized rubredoxin => Reduced rubredoxin. 2 Reduced rubredoxin + NAD+ + H+ <=> 2 Oxidized rubredoxin + NADH (R02000, EC 1.18.1.3). Catalysed by 3-phenylpropionate/trans-cinnamate dioxygenase ferredoxin reductase component: HEK616_09590, HEK616_13900.

Modules complete in this genome
  beta-Oxidation, acyl-CoA synthesis (M00086)
  beta-Oxidation (M00087)
